Fructose and mannose metabolism - Novosphingobium humi
KEGG pathway nhum00051
Organism: Novosphingobium humi (Prokaryotes > Bacteria > Alphaproteobacteria > Novosphingobium)
Genes are placed on KEGG's reference pathway by orthology. The organism may not use every step.
Only part of this genome's gene assignments is listed here.
Class: Metabolism > Carbohydrate metabolism

GDP-Man biosynthesis, Fru-6P => GDP-Man (module M01000, complete in this genome)
1. D-Fructose 6-phosphate <=> D-Mannose 6-phosphate. D-Mannose 6-phosphate <=> D-Fructose 6-phosphate (R00772, EC 5.3.1.8). Catalysed by mannose-1-phosphate guanylyltransferase / mannose-6-phosphate isomerase: PQ457_04005.
2. D-Mannose 6-phosphate <=> D-Mannose 1-phosphate (R01818, EC 5.4.2.8). Catalysed by phosphomannomutase: PQ457_01200, PQ457_05175.
3. D-Mannose 1-phosphate => GDP-mannose. GTP + D-Mannose 1-phosphate <=> Diphosphate + GDP-mannose (R00885, EC 2.7.7.13). Catalysed by mannose-1-phosphate guanylyltransferase / mannose-6-phosphate isomerase: PQ457_04005.

GDP-L-Fuc biosynthesis, GDP-Man => GDP-L-Fuc (module M01016, complete in this genome)
1. GDP-mannose => GDP-4-dehydro-6-deoxy-D-mannose. GDP-mannose <=> GDP-4-dehydro-6-deoxy-D-mannose + H2O (R00888, EC 4.2.1.47). Catalysed by GDPmannose 4,6-dehydratase: gmd (PQ457_15200).
2. GDP-4-dehydro-6-deoxy-D-mannose => GDP-L-fucose. GDP-L-fucose + NADP+ <=> GDP-4-dehydro-6-deoxy-D-mannose + NADPH + H+ (R05692, EC 1.1.1.271). Catalysed by GDP-L-fucose synthase: PQ457_15205.

Further reactions
  D-Fructose => D-Fructose 6-phosphate. ATP + D-Fructose <=> ADP + D-Fructose 6-phosphate (R00760, EC 2.7.1.4). Catalysed by fructokinase: PQ457_09585, PQ457_17715.
  D-Fructose 6-phosphate => D-Fructose 1,6-bisphosphate. ATP + D-Fructose 6-phosphate <=> ADP + D-Fructose 1,6-bisphosphate (R00756, EC 2.7.1.11). Catalysed by 6-phosphofructokinase 2: PQ457_00630.
  D-Fructose 1,6-bisphosphate => D-Fructose 6-phosphate. D-Fructose 1,6-bisphosphate + H2O <=> D-Fructose 6-phosphate + Orthophosphate (R00762, EC 3.1.3.11). Catalysed by fructose-1,6-bisphosphatase I: PQ457_20025; fructose-1,6-bisphosphatase II / sedoheptulose-1,7-bisphosphatase: glpX (PQ457_01240).
  D-Fructose 1,6-bisphosphate <=> D-Glyceraldehyde 3-phosphate. D-Fructose 1,6-bisphosphate <=> Glycerone phosphate + D-Glyceraldehyde 3-phosphate (R01068, EC 4.1.2.13). Catalysed by fructose-bisphosphate aldolase, class I: PQ457_06065.
  D-Glyceraldehyde 3-phosphate <=> Glycerone phosphate (R01015, EC 5.3.1.1). Catalysed by triosephosphate isomerase (TIM): tpiA (PQ457_04465).
  D-Fructose 1-phosphate <=> Glycerone phosphate + D-Glyceraldehyde (R02568, EC 4.1.2.13). Catalysed by fructose-bisphosphate aldolase, class I: PQ457_06065.
  D-Fructose 1-phosphate => D-Fructose 1,6-bisphosphate. ATP + D-Fructose 1-phosphate <=> ADP + D-Fructose 1,6-bisphosphate (R13203, EC 2.7.1.56). Catalysed by 1-phosphofructokinase: pfkB (PQ457_20005).
  D-Fructose => D-Fructose 1-phosphate. Protein N(pi)-phospho-L-histidine + D-Fructose <=> Protein histidine + D-Fructose 1-phosphate (R03232, EC 2.7.1.202). Catalysed by fructose PTS system EIIBC or EIIC component: PQ457_20000.
  D-Mannose => D-Mannose 6-phosphate. Protein N(pi)-phospho-L-histidine + D-Mannose <=> Protein histidine + D-Mannose 6-phosphate (R02630, EC 2.7.1.191). Catalysed by mannose PTS system EIIA component: PQ457_07130.
  L-Rhamnose <=> L-Rhamnulose (R02437, EC 5.3.1.14). Catalysed by L-rhamnose isomerase / sugar isomerase: rhaI (PQ457_12850).
  alpha-D-Glucose <=> D-Fructose (R00878, EC 5.3.1.5). Catalysed by xylose isomerase: xylA (PQ457_17440).
  D-Allose 6-phosphate <=> D-Allulose 6-phosphate (R09030, EC 5.3.1.6). Catalysed by ribose 5-phosphate isomerase B: rpiB (PQ457_05385).
  2-Dehydro-3-deoxy-L-fuconate => 2,4-Diketo-3-deoxy-L-fuconate. 2-Dehydro-3-deoxy-L-fuconate + NAD+ <=> 2,4-Diketo-3-deoxy-L-fuconate + NADH + H+ (R10690, EC 1.1.1.434). Catalysed by 2-dehydro-3-deoxy-L-fuconate 4-dehydrogenase: PQ457_04815, PQ457_18545.

Modules complete in this genome
  GDP-L-Fuc biosynthesis, GDP-Man => GDP-L-Fuc (M01016)
  GDP-Man biosynthesis, Fru-6P => GDP-Man (M01000)
